A KEGG organism pathway
Organism: Microbacterium resistens (Prokaryotes > Bacteria > Actinomycetota > Microbacterium)
Projected from a reference pathway through KEGG orthologs, so not all of it need apply to this organism.

Reactions
5-Carboxy-2-pentenoyl-CoA => (3S)-3-Hydroxyadipyl-CoA. 5-Carboxy-2-pentenoyl-CoA + H2O <=> (3S)-3-Hydroxyadipyl-CoA (R06942, EC 4.2.1.17). Catalysed by enoyl-CoA hydratase: K8F61_15725.
6-Aminohexanoate cyclic oligomer => [N-(6-Aminohexanoyl)]n. 6-Aminohexanoate cyclic oligomer + H2O <=> [N-(6-Aminohexanoyl)]n (R10978, EC 3.5.1.117). Catalysed by 6-aminohexanoate-oligomer endohydrolase: K8F61_06370.
[N-(6-Aminohexanoyl)]n <=> N-(6-Aminohexanoyl)-6-aminohexanoate (R10979, EC 3.5.1.117). Catalysed by 6-aminohexanoate-oligomer endohydrolase: K8F61_06370.

This pathway is Caprolactam degradation - Microbacterium resistens.
KEGG pathway mrn00930
Class: Metabolism > Xenobiotics biodegradation and metabolism
